AGORA2 Fusobacterium necrogenes NCTC10723: Pyrimidine catabolism
Organism: Fusobacterium necrogenes NCTC10723
6 reactions and 5 genes.

1. Cytidine Deaminase (CYTD), EC 3.5.4.5
   Cytidine + H2O + H+ → Ammonium + Uridine  (cytosol)
   Genes: Fusobacterium_necrogenes_NCTC10723__.RAST.CDS.1367
   Rhea 16072; KEGG R01878; MetaNetX MNXR97039

2. Pyrimidine-Nucleoside Phosphorylase (Uracil) (PYNP2r), EC 2.4.2.2, 2.4.2.3
   phosphate + Uridine ⇌ alpha-D-Ribose 1-phosphate + uracil  (cytosol)
   Genes: Fusobacterium_necrogenes_NCTC10723__.RAST.CDS.1365
   Rhea 24391; KEGG R01876; MetaNetX MNXR103377

3. DCMP Deaminase (DCMPDA), EC 3.5.4.12
   dCMP + H2O + H+ ⇌ dUMP + Ammonium  (cytosol)
   Genes: Fusobacterium_necrogenes_NCTC10723__.RAST.CDS.1715
   Rhea 22927; KEGG R01663; MetaNetX MNXR97185

4. Deoxycytidine Deaminase (DCYTD), EC 3.5.4.5
   Deoxycytidine + H2O + H+ → Deoxyuridine + Ammonium  (cytosol)
   Genes: Fusobacterium_necrogenes_NCTC10723__.RAST.CDS.1367
   Rhea 13436; KEGG R02485; MetaNetX MNXR97207

5. DUTP Diphosphatase (DUTPDP), EC 3.6.1.-, 3.6.1.23, 3.6.1.9
   dUTP + H2O → dUMP + H+ + Diphosphate  (cytosol)
   Genes: Fusobacterium_necrogenes_NCTC10723__.RAST.CDS.960
   Rhea 10251; KEGG R02100; MetaNetX MNXR97822

6. P1,P4-Bis(5-nucleosyl)-tetraphosphate nucleotidohydrolase (UP4GH), EC 3.6.1.17
   H2O + P1,P4-Bis(5-uridyl) tetraphosphate; UppppU ⇌ 2 H+ + UMP + UTP  (cytosol)
   Genes: Fusobacterium_necrogenes_NCTC10723__.RAST.CDS.810
   MetaNetX MNXR73713